MapMan bin: External stimuli response > light > red/far red light > substrate adaptor module of CUL4-DDB1 ubiquitin ligase complex
Species: Salvia bowleyana
Database: MapMan bin assignment (PLAZA 5.0)
Identifier: 26.1.1.3
Parent bin: External stimuli response > light > red/far red light
Child terms with annotated genes: External stimuli response > light > red/far red light > substrate adaptor module of CUL4-DDB1 ubiquitin ligase complex > regulator component SPA (1)

External stimuli response > light > red/far red light > substrate adaptor module of CUL4-DDB1 ubiquitin ligase complex > regulator component SPA (1):
SalBow8G3076
